Peptidoglycan biosynthesis in Anaerocolumna jejuensis DSM 15929

Class: Cell wall biogenesis. Proteins placed by automatic annotation (unreviewed entries).

Member: D-alanine--D-alanine ligase (EC 6.3.2.4). Genes: ddl (SAMN02745136_02360, A0A1M6S0G1), ddl (SAMN02745136_02572, A0A1M6SRX0), ddl (SAMN02745136_04464, A0A1M6Z2J1)
  2 D-alanine + ATP = D-alanyl-D-alanine + ADP + phosphate + H(+) [RHEA:11224]
Member: UDP-N-acetylmuramate dehydrogenase (EC 1.3.1.98). Genes: murB (SAMN02745136_05126, A0A1M7BHI9)
  UDP-N-acetyl-alpha-D-muramate + NADP(+) = UDP-N-acetyl-3-O-(1-carboxyvinyl)-alpha-D-glucosamine + NADPH + H(+) [RHEA:12248]
Member: glutamate racemase (EC 5.1.1.3). Genes: murI (SAMN02745136_02361, A0A1M6S0E3)
  L-glutamate = D-glutamate [RHEA:12813]
Member: UDP-N-acetylmuramoyl-L-alanine--D-glutamate ligase (EC 6.3.2.9). Genes: murD (SAMN02745136_01313, A0A1M6NHX5)
  UDP-N-acetyl-alpha-D-muramoyl-L-alanine + D-glutamate + ATP = UDP-N-acetyl-alpha-D-muramoyl-L-alanyl-D-glutamate + ADP + phosphate + H(+) [RHEA:16429]
Member: UDP-N-acetylglucosamine 1-carboxyvinyltransferase (EC 2.5.1.7). Genes: murA (SAMN02745136_00125, A0A1M6JLE8), murA (SAMN02745136_01311, A0A1M6NHV6), murA (SAMN02745136_02328, A0A1M6RX57)
  phosphoenolpyruvate + UDP-N-acetyl-alpha-D-glucosamine = UDP-N-acetyl-3-O-(1-carboxyvinyl)-alpha-D-glucosamine + phosphate [RHEA:18681]
Member: UDP-N-acetylmuramate--L-alanine ligase (EC 6.3.2.8). Genes: murC (SAMN02745136_02453, A0A1M6S8N8)
  UDP-N-acetyl-alpha-D-muramate + L-alanine + ATP = UDP-N-acetyl-alpha-D-muramoyl-L-alanine + ADP + phosphate + H(+) [RHEA:23372]
Member: UDP-N-acetylmuramoyl-L-alanyl-D-glutamate--2,6-diaminopimelate ligase (EC 6.3.2.13). Genes: murE (SAMN02745136_01334, A0A1M6NJT5)
  UDP-N-acetyl-alpha-D-muramoyl-L-alanyl-D-glutamate + meso-2,6-diaminopimelate + ATP = UDP-N-acetyl-alpha-D-muramoyl-L-alanyl-gamma-D-glutamyl-meso-2,6-diaminopimelate + ADP + phosphate + H(+) [RHEA:23676]
Member: peptidoglycan glycosyltransferase (EC 2.4.99.28). Genes: SAMN02745136_02448 (A0A1M6S8V2), SAMN02745136_04178 (A0A1M6Y7B9)
  [GlcNAc-(1->4)-Mur2Ac(oyl-L-Ala-gamma-D-Glu-L-Lys-D-Ala-D-Ala)](n)-di-trans,octa-cis-undecaprenyl diphosphate + beta-D-GlcNAc-(1->4)-Mur2Ac(oyl-L-Ala-gamma-D-Glu-L-Lys-D-Ala-D-Ala)-di-trans,octa-cis-undecaprenyl diphosphate = [GlcNAc-(1->4)-Mur2Ac(oyl-L-Ala-gamma-D-Glu-L-Lys-D-Ala-D-Ala)](n+1)-di-trans,octa-cis-undecaprenyl diphosphate + di-trans,octa-cis-undecaprenyl diphosphate + H(+) [RHEA:23708]
Member: UDP-N-acetylmuramoyl-tripeptide--D-alanyl-D-alanine ligase (EC 6.3.2.10). Genes: murF (SAMN02745136_01333, A0A1M6NJX6)
  D-alanyl-D-alanine + UDP-N-acetyl-alpha-D-muramoyl-L-alanyl-gamma-D-glutamyl-meso-2,6-diaminopimelate + ATP = UDP-N-acetyl-alpha-D-muramoyl-L-alanyl-gamma-D-glutamyl-meso-2,6-diaminopimeloyl-D-alanyl-D-alanine + ADP + phosphate + H(+) [RHEA:28374]
Member: phospho-N-acetylmuramoyl-pentapeptide-transferase (EC 2.7.8.13). Genes: mraY (SAMN02745136_01314, A0A1M6NIC6)
  UDP-N-acetyl-alpha-D-muramoyl-L-alanyl-gamma-D-glutamyl-meso-2,6-diaminopimeloyl-D-alanyl-D-alanine + di-trans,octa-cis-undecaprenyl phosphate = di-trans,octa-cis-undecaprenyl diphospho-N-acetyl-alpha-D-muramoyl-L-alanyl-D-glutamyl-meso-2,6-diaminopimeloyl-D-alanyl-D-alanine + UMP [RHEA:28386]
Member: undecaprenyldiphospho-muramoylpentapeptide beta-N-acetylglucosaminyltransferase (EC 2.4.1.227). Genes: murG (SAMN02745136_04087, A0A1M6XVP9)
  di-trans,octa-cis-undecaprenyl diphospho-N-acetyl-alpha-D-muramoyl-L-alanyl-D-glutamyl-meso-2,6-diaminopimeloyl-D-alanyl-D-alanine + UDP-N-acetyl-alpha-D-glucosamine = di-trans,octa-cis-undecaprenyl diphospho-[N-acetyl-alpha-D-glucosaminyl-(1->4)]-N-acetyl-alpha-D-muramoyl-L-alanyl-D-glutamyl-meso-2,6-diaminopimeloyl-D-alanyl-D-alanine + UDP + H(+) [RHEA:31227]
Other members. Genes: SAMN02745136_00014 (A0A1M6JBI0), SAMN02745136_00013 (A0A1M6JBM2), SAMN02745136_00203 (A0A1M6JTY1), SAMN02745136_00369 (A0A1M6K9E2), SAMN02745136_01155 (A0A1M6MSW1), SAMN02745136_02835 (A0A1M6TJV6), SAMN02745136_04494 (A0A1M6Z7L0)
